# Protein translocation > nucleus > nuclear pore complex (NPC) > linker subcomplex > scaffold nucleoporin (NUP88)

Organism: Lotus japonicus
Source: MapMan bin assignment (MapMan store resource 543)

Genes assigned to this bin (1):
- lotjagi6g1v0073400

Identifier: 23.5.1.3.2
Parent bin: Protein translocation > nucleus > nuclear pore complex (NPC) > linker subcomplex
